Pathway: Lysine biosynthesis - Fusobacterium canifelinum
KEGG pathway fci00300
Organism: Fusobacterium canifelinum (Prokaryotes > Bacteria > Fusobacteriota > Fusobacterium)
Genes are placed on KEGG's reference pathway by orthology. The organism may not use every step.
Class: Metabolism > Amino acid metabolism

Reactions
- L-Aspartate => 4-Phospho-L-aspartate. ATP + L-Aspartate <=> ADP + 4-Phospho-L-aspartate (R00480, EC 2.7.2.4). Catalysed by aspartate kinase: I6I83_07930.
- 4-Phospho-L-aspartate => L-Aspartate 4-semialdehyde. L-Aspartate 4-semialdehyde + Orthophosphate + NADP+ <=> 4-Phospho-L-aspartate + NADPH + H+ (R02291, EC 1.2.1.11). Catalysed by aspartate-semialdehyde dehydrogenase: asd (I6I83_07950).
- N-Succinyl-LL-2,6-diaminoheptanedioate => LL-2,6-Diaminoheptanedioate. N-Succinyl-LL-2,6-diaminoheptanedioate + H2O <=> Succinate + LL-2,6-Diaminoheptanedioate (R02734, EC 3.5.1.18). Catalysed by succinyl-diaminopimelate desuccinylase: pepV (I6I83_04225).
- meso-2,6-Diaminoheptanedioate => UDP-N-acetylmuramoyl-L-alanyl-gamma-D-glutamyl-meso-2,6-diaminopimelate. ATP + UDP-N-acetylmuramoyl-L-alanyl-D-glutamate + meso-2,6-Diaminoheptanedioate <=> ADP + Orthophosphate + UDP-N-acetylmuramoyl-L-alanyl-gamma-D-glutamyl-meso-2,6-diaminopimelate (R02788, EC 6.3.2.13). Catalysed by UDP-N-acetylmuramoyl-L-alanyl-D-glutamate--2,6-diaminopimelate ligase: I6I83_05435.
- UDP-N-acetylmuramoyl-L-alanyl-gamma-D-glutamyl-meso-2,6-diaminopimelate => UDP-N-acetylmuramoyl-L-alanyl-D-glutamyl-6-carboxy-L-lysyl-D-alanyl-D-alanine. ATP + UDP-N-acetylmuramoyl-L-alanyl-gamma-D-glutamyl-meso-2,6-diaminopimelate + D-Alanyl-D-alanine <=> ADP + Orthophosphate + UDP-N-acetylmuramoyl-L-alanyl-D-glutamyl-6-carboxy-L-lysyl-D-alanyl-D-alanine (R04617, EC 6.3.2.10). Catalysed by UDP-N-acetylmuramoyl-tripeptide--D-alanyl-D-alanine ligase: gmhB (I6I83_10360).
- L-Homoserine <=> L-Aspartate 4-semialdehyde. L-Homoserine + NAD+ <=> L-Aspartate 4-semialdehyde + NADH + H+ (R01773, EC 1.1.1.3). Catalysed by homoserine dehydrogenase: I6I83_07935.
- L-Homoserine <=> L-Aspartate 4-semialdehyde. L-Homoserine + NADP+ <=> L-Aspartate 4-semialdehyde + NADPH + H+ (R01775, EC 1.1.1.3). Catalysed by homoserine dehydrogenase: I6I83_07935.
